EIF5A hypusination in Natronomonas pharaonis DSM 2160

Class: Protein modification. Proteins placed by automatic annotation (unreviewed entries).

Member: deoxyhypusine synthase (EC 2.5.1.46). Genes: dhs (NP_4578A, A0A1U7EYQ5)
  [eIF5A protein]-L-lysine + spermidine = [eIF5A protein]-deoxyhypusine + propane-1,3-diamine [RHEA:33299]
